Organism: Pocillopora damicornis. Proteins placed by automatic annotation (unreviewed entries).

Member: 2-methoxy-6-polyprenyl-1,4-benzoquinol methylase (EC 2.1.1.201). Genes: pdam_00003689 (A0A3M6UET6)
  a 2-methoxy-6-(all-trans-polyprenyl)benzene-1,4-diol + S-adenosyl-L-methionine = a 5-methoxy-2-methyl-3-(all-trans-polyprenyl)benzene-1,4-diol + S-adenosyl-L-homocysteine + H(+) [RHEA:28286]
Member: 4-hydroxy-3-methoxy-5-polyprenylbenzoate decarboxylase (EC 4.1.1.130). Genes: pdam_00012778 (A0A3M6TJ48)
  a 4-hydroxy-3-methoxy-5-(all-trans-polyprenyl)benzoate + H(+) = a 2-methoxy-6-(all-trans-polyprenyl)phenol + CO2 [RHEA:81179]
Member: 2-methoxy-6-polyprenylphenol 4-hydroxylase (EC 1.14.15.46); 4-hydroxy-3-polyprenylbenzoate 5-hydroxylase (EC 1.14.15.45). Genes: pdam_00013443 (A0A3M6TER3)
  a 2-methoxy-6-(all-trans-polyprenyl)phenol + 2 reduced [2Fe-2S]-[ferredoxin] + O2 + 2 H(+) = a 2-methoxy-6-(all-trans-polyprenyl)benzene-1,4-diol + 2 oxidized [2Fe-2S]-[ferredoxin] + H2O [RHEA:81183]
  a 4-hydroxy-3-(all-trans-polyprenyl)benzoate + 2 reduced [2Fe-2S]-[ferredoxin] + O2 + 2 H(+) = a 3,4-dihydroxy-5-(all-trans-polyprenyl)benzoate + 2 oxidized [2Fe-2S]-[ferredoxin] + H2O [RHEA:81195]
Other members. Genes: pdam_00002575 (A0A3M6TS39)

Pathway: ubiquinone biosynthesis (cofactor biosynthesis) in Pocillopora damicornis.
